A KEGG organism pathway
Organism: Pezoporus occidentalis (night parrot) (Eukaryotes > Animals > Birds > Psittaciformes)
Genes are placed on KEGG's reference pathway by orthology. The organism may not use every step.
Only part of this genome's gene assignments is listed here.

[Reaction sequence 1]
1) L-Tryptophan => 5-Hydroxy-L-tryptophan. Tetrahydrobiopterin + L-Tryptophan + Oxygen <=> 5-Hydroxy-L-tryptophan + Dihydrobiopterin + H2O (R01814, EC 1.14.16.4). Catalysed by tryptophan 5-monooxygenase: TPH1 (134158681), TPH2 (134161168).
2) 5-Hydroxy-L-tryptophan => Serotonin. 5-Hydroxy-L-tryptophan <=> Serotonin + CO2 (R02701, EC 4.1.1.28). Catalysed by aromatic-L-amino-acid/L-tryptophan decarboxylase: DDC (134159691).
3) Serotonin => N-Acetylserotonin. Acetyl-CoA + Serotonin <=> CoA + N-Acetylserotonin (R02911, EC 2.3.1.87). Catalysed by arylalkylamine N-acetyltransferase: AANAT (134174631).
4) N-Acetylserotonin => Melatonin. S-Adenosyl-L-methionine + N-Acetylserotonin <=> S-Adenosyl-L-homocysteine + Melatonin (R03130, EC 2.1.1.4). Catalysed by acetylserotonin O-methyltransferase: ASMT (134168682).

[Further reactions]
* L-Tryptophan => L-Formylkynurenine. L-Tryptophan + Oxygen <=> L-Formylkynurenine (R00678, EC 1.13.11.52). Catalysed by indoleamine 2,3-dioxygenase: IDO2 (134164848).
* 2-Amino-3-carboxymuconate semialdehyde => 2-Aminomuconate semialdehyde. 2-Amino-3-carboxymuconate semialdehyde <=> 2-Aminomuconate semialdehyde + CO2 (R04323, EC 4.1.1.45). Catalysed by aminocarboxymuconate-semialdehyde decarboxylase: ACMSD (134157342).
* 2-Aminomuconate semialdehyde => 2-Aminomuconate. 2-Aminomuconate semialdehyde + NAD+ + H2O <=> 2-Aminomuconate + H+ + NADH (R03889, EC 1.2.1.32). Catalysed by aminomuconate-semialdehyde dehydrogenase: ALDH8A1 (134174544).
* L-Tryptophan => Tryptamine. L-Tryptophan <=> Tryptamine + CO2 (R00685, EC 4.1.1.105, 4.1.1.28). Catalysed by aromatic-L-amino-acid/L-tryptophan decarboxylase: DDC.
* 3-Hydroxyanthranilate => Cinnavalininate. 2 3-Hydroxyanthranilate + 4 Oxygen <=> Cinnavalininate + 2 Superoxide + 2 Hydrogen peroxide + 2 H+ (R02670, EC 1.11.1.6). Catalysed by catalase: CAT (134165306).
* Indole-3-acetaldehyde => Indole-3-acetate. Indole-3-acetaldehyde + NAD+ + H2O <=> Indole-3-acetate + NADH + H+ (R02678, EC 1.2.1.3). Catalysed by aldehyde dehydrogenase family 9 member A1: ALDH9A1 (134155265).
* L-Kynurenine => 4-(2-Aminophenyl)-2,4-dioxobutanoate. L-Kynurenine + 2-Oxoglutarate <=> 4-(2-Aminophenyl)-2,4-dioxobutanoate + L-Glutamate (R01956, EC 2.6.1.7). Catalysed by kynurenine---oxoglutarate transaminase / cysteine-S-conjugate beta-lyase / glutamine---phenylpyruvate transaminase: KYAT3 (134160793), KYAT1 (134175438); kynurenine/2-aminoadipate aminotransferase: AADAT (134165683).
* 3-Hydroxy-L-kynurenine => 4-(2-Amino-3-hydroxyphenyl)-2,4-dioxobutanoate. 3-Hydroxy-L-kynurenine + 2-Oxoglutarate <=> 4-(2-Amino-3-hydroxyphenyl)-2,4-dioxobutanoate + L-Glutamate (R04171, EC 2.6.1.7). Catalysed by kynurenine---oxoglutarate transaminase / cysteine-S-conjugate beta-lyase / glutamine---phenylpyruvate transaminase: KYAT3, KYAT1; kynurenine/2-aminoadipate aminotransferase: AADAT.
* 2-Oxoadipate => Glutaryl-CoA. 2-Oxoadipate + CoA + NAD+ <=> Glutaryl-CoA + CO2 + NADH + H+ (R01933, EC 1.2.1.-). Catalysed by dihydrolipoyl dehydrogenase: DLD (134173858); 2-oxoglutarate dehydrogenase E2 component (dihydrolipoamide succinyltransferase): DLST (134166492); 2-oxoadipate dehydrogenase E1 component: DHTKD1 (134161114).
* Crotonoyl-CoA => (S)-3-Hydroxybutanoyl-CoA. (S)-3-Hydroxybutanoyl-CoA <=> Crotonoyl-CoA + H2O (R03026, EC 4.2.1.17). Catalysed by enoyl-CoA hydratase: ECHS1 (134155714); enoyl-CoA hydratase / 3-hydroxyacyl-CoA dehydrogenase / 3,2-trans-enoyl-CoA isomerase: EHHADH (134157533); enoyl-CoA hydratase / long-chain 3-hydroxyacyl-CoA dehydrogenase: HADHA (134165628).
* (S)-3-Hydroxybutanoyl-CoA => Acetoacetyl-CoA. (S)-3-Hydroxybutanoyl-CoA + NAD+ <=> Acetoacetyl-CoA + NADH + H+ (R01975, EC 1.1.1.35). Catalysed by 3-hydroxyacyl-CoA dehydrogenase: HADH (134173016); enoyl-CoA hydratase / 3-hydroxyacyl-CoA dehydrogenase / 3,2-trans-enoyl-CoA isomerase: EHHADH.
* 5-Hydroxy-L-tryptophan => 5-Hydroxy-N-formylkynurenine. 5-Hydroxy-L-tryptophan + Oxygen <=> 5-Hydroxy-N-formylkynurenine (R02702, EC 1.13.11.52). Catalysed by indoleamine 2,3-dioxygenase: IDO2.
* 5-Hydroxykynurenine => 5-Hydroxykynurenamine. 5-Hydroxykynurenamine + CO2 <=> 5-Hydroxykynurenine (R04909, EC 4.1.1.28). Catalysed by aromatic-L-amino-acid/L-tryptophan decarboxylase: DDC.
* 5-Hydroxyindoleacetaldehyde => 5-Hydroxyindoleacetate. 5-Hydroxyindoleacetaldehyde + NAD+ + H2O <=> 5-Hydroxyindoleacetate + H+ + NADH (R04903, EC 1.2.1.3). Catalysed by aldehyde dehydrogenase family 9 member A1: ALDH9A1.
* 5-Hydroxyindoleacetate => 5-Methoxyindoleacetate. S-Adenosyl-L-methionine + 5-Hydroxyindoleacetate <=> S-Adenosyl-L-homocysteine + 5-Methoxyindoleacetate (R04905, EC 2.1.1.4). Catalysed by acetylserotonin O-methyltransferase: ASMT.
* 5-Hydroxyindoleacetaldehyde => 5-Hydroxyindoleacetate. 5-Hydroxyindoleacetaldehyde + Oxygen + H2O <=> 5-Hydroxyindoleacetate + Hydrogen peroxide (R04904, EC 1.2.3.1). Catalysed by aldehyde oxidase: AOX1 (134164202), 134164203.
* Serotonin => Formyl-5-hydroxykynurenamine. Serotonin + Oxygen <=> Formyl-5-hydroxykynurenamine (R02909, EC 1.13.11.52). Catalysed by indoleamine 2,3-dioxygenase: IDO2.
* Melatonin => Formyl-N-acetyl-5-methoxykynurenamine. Melatonin + Oxygen <=> Formyl-N-acetyl-5-methoxykynurenamine (R03628, EC 1.13.11.52). Catalysed by indoleamine 2,3-dioxygenase: IDO2.
* Melatonin => 6-Hydroxymelatonin. Melatonin + [Reduced NADPH---hemoprotein reductase] + Oxygen <=> 6-Hydroxymelatonin + [Oxidized NADPH---hemoprotein reductase] + H2O (R03629, EC 1.14.14.1). Catalysed by cytochrome P450 family 1 subfamily B1: 134169203.

The pathway described above: Tryptophan metabolism - Pezoporus occidentalis (night parrot)
KEGG pathway pocc00380
Class: Metabolism > Amino acid metabolism

[Modules complete in this genome]
* Melatonin biosynthesis, animals, tryptophan => serotonin => melatonin (M00037)
* Tryptophan metabolism, tryptophan => kynurenine => 2-aminomuconate (M00038)
